Nucleotide Salvage Pathway in Caulobacter segnis ATCC 21756
Subsystem of EMBL GEMs Caulobacter segnis ATCC 21756, a genome-scale metabolic model of Caulobacter segnis ATCC 21756. It holds 71 reactions and 55 genes.
The model file names no subsystems; reactions are grouped by the subsystem or pathway that their identifiers have in BiGG, VMH, KEGG or MetaCyc, so a group may be only a fragment of its pathway.

1. Adenosine deaminase, EC 3.5.4.4
   Adenosine + H+ + H2O => Inosine + Ammonium  (cytosol)
   Genes: B7G68_RS10655 [WP_013079203_1] or B7G68_RS03975 [WP_041538172_1]

2. Inosine hydrolase, EC 3.2.2.8
   H2O + Inosine => Hypoxanthine + D-Ribose  (cytosol)
   Genes: B7G68_RS05585 [WP_013078250_1]

3. Hypoxanthine dehydrogenase, EC 1.17.1.4
   H2O + Hypoxanthine + NAD+ => H+ + NADH + Xanthine  (cytosol)
   Genes: B7G68_RS00265 [WP_013077256_1] or B7G68_RS09275 [WP_013078938_1] or WP_013078939.1 or WP_083778512.1 or (xdhA [WP_013078246_1] and xdhB [WP_013078247_1])

4. Xanthine dehydrogenase, EC 1.17.1.4
   H2O + NAD+ + Xanthine => H+ + NADH + Urate  (cytosol)
   Genes: B7G68_RS00265 [WP_013077256_1] or B7G68_RS09275 [WP_013078938_1] or WP_013078939.1 or WP_083778512.1 or (xdhA [WP_013078246_1] and xdhB [WP_013078247_1])

5. Xanthine phosphoribosyltransferase, EC 2.4.2.8
   5-Phospho-alpha-D-ribose 1-diphosphate + Xanthine => Diphosphate + Xanthosine 5'-phosphate  (cytosol)
   Genes: WP_013079965.1

6. Hypoxanthine phosphoribosyltransferase (Hypoxanthine), EC 2.4.2.8
   Hypoxanthine + 5-Phospho-alpha-D-ribose 1-diphosphate => IMP + Diphosphate  (cytosol)
   Genes: WP_013079965.1

7. Adenylate kinase, EC 2.7.4.3
   AMP + ATP <=> 2 ADP  (cytosol)
   Genes: B7G68_RS07780 [WP_013078662_1]

8. Adentylate kinase (GTP), EC 2.7.4.4
   AMP + GTP <=> ADP + GDP  (cytosol)
   Genes: B7G68_RS07780 [WP_013078662_1]

9. Adenylate cyclase, EC 4.6.1.1
   ATP => CAMP + Diphosphate  (cytosol)

10. 3',5'-cyclic-nucleotide phosphodiesterase, EC 3.1.4.53
   CAMP + H2O => AMP + H+  (cytosol)
   Genes: B7G68_RS01535 [WP_013077487_1] or WP_013079206.1 or B7G68_RS17470 [WP_041538355_1]

11. Adenosine kinase, EC 2.7.1.74
   Adenosine + ATP => ADP + AMP + H+  (cytosol)
   Genes: B7G68_RS07780 [WP_013078662_1] or B7G68_RS21735 [WP_013081302_1]

12. ADPribose diphosphatase, EC 3.6.1.13
   ADPribose + H2O => AMP + 2 H+ + Alpha-D-Ribose 5-phosphate  (cytosol)
   Genes: B7G68_RS01620 [WP_013077503_1] or B7G68_RS05385 [WP_013078220_1]

13. AMP nucleosidase, EC 3.2.2.4
   AMP + H2O => Adenine + Alpha-D-Ribose 5-phosphate  (cytosol)
   Genes: B7G68_RS19890 [WP_013080954_1]

14. Adenine deaminase, EC 3.5.4.2
   Adenine + H+ + H2O => Hypoxanthine + Ammonium  (cytosol)
   Genes: B7G68_RS19710 [WP_013080918_1]

15. Adenine phosphoribosyltransferase, EC 2.4.2.8
   Adenine + 5-Phospho-alpha-D-ribose 1-diphosphate => AMP + Diphosphate  (cytosol)
   Genes: WP_013079965.1

16. ATP amine hydrolysis (spontaneous), EC 3.5.4.18
   ATP + H+ + H2O => ITP + Ammonium  (cytosol)
   Genes: none (spontaneous)

17. Adentylate kinase (ITP)
   AMP + ITP <=> ADP + IDP  (cytosol)
   Genes: B7G68_RS07780 [WP_013078662_1]

18. Nucleoside triphosphate pyrophosphorylase (itp), EC 3.6.1.8
   H2O + ITP => H+ + IMP + Diphosphate  (cytosol)
   Genes: rdgB [WP_013081067_1]

19. Cytosine deaminase, EC 3.5.4.1
   Cytosine + H+ + H2O => Ammonium + Uracil  (cytosol)
   Genes: tadA [WP_083778335_1]

20. Pyrimidine oxygenase
   H+ + NADH + O2 + Uracil => NAD+ + Ureidoacrylate peracid  (cytosol)
   Genes: (WP_013078867.1 and B7G68_RS09185 [WP_013078921_1]) or (WP_013078867.1 and rutA [WP_013079202_1])

21. Peroxyureidoacrylate hydrolase, EC 3.5.1.110
   H2O + Ureidoacrylate peracid => Carbamate + H+ + Peroxyaminoacrylate  (cytosol)
   Genes: rutB [WP_013079199_1]

22. Carbamate deaminase, EC 4.2.1.104
   Carbamate + 2 H+ => CO2 + Ammonium  (cytosol)
   Genes: none (spontaneous)

23. Peroxyaminoacrylate reductase
   NADH + Peroxyaminoacrylate => 3-Aminoacrylate + H2O + NAD+  (cytosol)
   Genes: rutC [WP_013079200_1]

24. 3-aminoacrylate hydrolase, EC 3.5.1.-
   3-Aminoacrylate + H+ + H2O => Malonate semialdehyde + Ammonium  (cytosol)
   Genes: B7G68_RS02385 [WP_013077648_1] or rutD [WP_013079201_1]

25. Uracil phosphoribosyltransferase, EC 2.4.2.9
   5-Phospho-alpha-D-ribose 1-diphosphate + Uracil => Diphosphate + UMP  (cytosol)
   Genes: upp [WP_013080016_1]

26. 5'-nucleotidase (UMP), EC 3.1.3.5
   H2O + UMP => Phosphate + Uridine  (cytosol)
   Genes: WP_041538202.1

27. UMP kinase, EC 2.7.4.4
   ATP + UMP <=> ADP + UDP  (cytosol)
   Genes: cmk [WP_013081128_1]

28. Cytidine deaminase, EC 3.5.4.5
   Cytidine + H+ + H2O => Ammonium + Uridine  (cytosol)
   Genes: cdd [WP_013080584_1]

29. Cytidylate kinase (CMP), EC 2.7.4.25
   ATP + CMP <=> ADP + CDP  (cytosol)
   Genes: cmk [WP_013081128_1]

30. Nucleoside-diphosphate kinase (ATP:CDP), EC 2.7.4.6
   ATP + CDP <=> ADP + CTP  (cytosol)
   Genes: ndk [WP_013079393_1]

31. Nucleoside triphosphate pyrophosphorylase (ctp), EC 3.6.1.8
   CTP + H2O => CMP + H+ + Diphosphate  (cytosol)
   Genes: mutT [WP_013078054_1] or WP_083778378.1

32. Ribonucleoside-triphosphate reductase (CTP) (flavodoxin)
   CTP + Flavodoxin (reduced) - obsolete => DCTP + H2O + Flavodoxin (oxidized) - obsolete  (cytosol)

33. Nucleoside-diphosphate kinase (ATP:dCDP), EC 2.7.4.6
   ATP + DCDP <=> ADP + DCTP  (cytosol)
   Genes: ndk [WP_013079393_1]

34. Nucleoside triphosphate pyrophosphorylase (dctp), EC 3.6.1.65
   DCTP + H2O => DCMP + H+ + Diphosphate  (cytosol)
   Genes: mutT [WP_013078054_1] or WP_083778378.1

35. Cytidylate kinase (dCMP), EC 2.7.4.25
   ATP + DCMP <=> ADP + DCDP  (cytosol)
   Genes: cmk [WP_013081128_1]

36. Ribonucleoside-diphosphate reductase (CDP), EC 1.17.4.1
   CDP + Reduced thioredoxin => DCDP + H2O + Oxidized thioredoxin  (cytosol)
   Genes: B7G68_RS00565 [WP_013077311_1] or trxA [WP_013077346_1] or B7G68_RS15565 [WP_013080128_1] or (B7G68_RS19915 [WP_013080958_1] and B7G68_RS19945 [WP_041538379_1])

37. Deoxycytidine deaminase, EC 3.5.4.5
   Deoxycytidine + H+ + H2O => Deoxyuridine + Ammonium  (cytosol)
   Genes: cdd [WP_013080584_1]

38. Deoxyuridine kinase (ATP:Deoxyuridine), EC 2.7.1.21
   ATP + Deoxyuridine => ADP + DUMP + H+  (cytosol)

39. 5'-nucleotidase (dUMP), EC 3.1.3.89
   DUMP + H2O => Deoxyuridine + Phosphate  (cytosol)
   Genes: WP_041538202.1

40. Thymidylate synthase, EC 2.1.1.45
   DUMP + 5,10-Methylenetetrahydrofolate => 7,8-Dihydrofolate + DTMP  (cytosol)

41. DTMP kinase, EC 2.7.4.9
   ATP + DTMP <=> ADP + DTDP  (cytosol)
   Genes: tmk [WP_013079243_1]

42. Nucleoside-diphosphate kinase (ATP:dTDP), EC 2.7.4.6
   ATP + DTDP <=> ADP + DTTP  (cytosol)
   Genes: ndk [WP_013079393_1]

43. Nucleoside triphosphate pyrophosphorylase (dttp), EC 3.6.1.19
   DTTP + H2O => DTMP + H+ + Diphosphate  (cytosol)
   Genes: WP_083778378.1

44. 5'-nucleotidase (dTMP), EC 3.1.3.89
   DTMP + H2O => Phosphate + Thymidine  (cytosol)
   Genes: WP_041538202.1

45. Thymidine kinase (ATP:thymidine), EC 2.7.1.21
   ATP + Thymidine => ADP + DTMP + H+  (cytosol)

46. Diguanylate cyclase
   2 GTP => 2 Diphosphate + Cyclic diguanosine monophosphate  (cytosol)
   Genes: B7G68_RS03250 [WP_013077818_1] or B7G68_RS04440 [WP_013078038_1] or B7G68_RS06055 [WP_013078342_1] or ntrX [WP_013079111_1] or B7G68_RS14310 [WP_013079895_1] or B7G68_RS16360 [WP_013080280_1] or phoB [WP_013080924_1]

47. GTP amine hydrolysis (spontaneous)
   GTP + H+ + H2O => Ammonium + XTP  (cytosol)
   Genes: none (spontaneous)

48. Nucleoside triphosphate pyrophosphorylase (xtp), EC 3.6.1.66
   H2O + XTP => H+ + Diphosphate + Xanthosine 5'-phosphate  (cytosol)
   Genes: rdgB [WP_013081067_1]

49. Guanine deaminase, EC 3.5.4.3
   Guanine + H+ + H2O => Ammonium + Xanthine  (cytosol)
   Genes: guaD [WP_013078249_1]

50. Guanine phosphoribosyltransferase, EC 2.4.2.8
   Guanine + 5-Phospho-alpha-D-ribose 1-diphosphate => GMP + Diphosphate  (cytosol)
   Genes: WP_013079965.1

51. Guanylate kinase (GMP:ATP), EC 2.7.4.8
   ATP + GMP <=> ADP + GDP  (cytosol)
   Genes: gmk [WP_013079414_1]

52. Linear diguanylate phosphodiesterase
   H2O + 5-Phosphoguanylyl(3->5)guanosine => 2 GMP + H+  (cytosol)

53. Nucleoside-diphosphate kinase (ATP:GDP), EC 2.7.4.6
   ATP + GDP <=> ADP + GTP  (cytosol)
   Genes: ndk [WP_013079393_1]

54. Nucleoside-diphosphate kinase (ATP:UDP), EC 2.7.4.6
   ATP + UDP <=> ADP + UTP  (cytosol)
   Genes: ndk [WP_013079393_1]

55. Nucleoside triphosphate pyrophosphorylase (utp), EC 3.6.1.8
   H2O + UTP => H+ + Diphosphate + UMP  (cytosol)
   Genes: WP_083778378.1

56. Nicotinate-nucleotide adenylyltransferase, EC 2.7.7.18
   ATP + H+ + Nicotinate D-ribonucleotide <=> Deamino-NAD+ + Diphosphate  (cytosol)
   Genes: B7G68_RS01325 [WP_013077444_1] or B7G68_RS18955 [WP_013080772_1]

57. Nucleoside triphosphate pyrophosphorylase (gtp), EC 3.6.1.8
   GTP + H2O => GMP + H+ + Diphosphate  (cytosol)
   Genes: B7G68_RS06455 [WP_013078421_1] or WP_083778378.1

58. Nucleoside triphosphate pyrophosphorylase (atp), EC 3.6.1.8
   ATP + H2O => AMP + H+ + Diphosphate  (cytosol)
   Genes: WP_083778378.1

59. Ribonucleoside-diphosphate reductase (ADP), EC 1.17.4.1
   ADP + Reduced thioredoxin => DADP + H2O + Oxidized thioredoxin  (cytosol)
   Genes: B7G68_RS00565 [WP_013077311_1] or trxA [WP_013077346_1] or B7G68_RS15565 [WP_013080128_1] or (B7G68_RS19915 [WP_013080958_1] and B7G68_RS19945 [WP_041538379_1])

60. Deoxyadenylate kinase, EC 2.7.4.3
   ATP + DAMP <=> ADP + DADP  (cytosol)
   Genes: B7G68_RS07780 [WP_013078662_1]

61. Nucleoside-diphosphate kinase (ATP:dADP), EC 2.7.4.6
   ATP + DADP <=> ADP + DATP  (cytosol)
   Genes: ndk [WP_013079393_1]

62. Nucleoside triphosphate pyrophosphorylase (datp), EC 3.6.1.19
   DATP + H2O => DAMP + H+ + Diphosphate  (cytosol)
   Genes: WP_083778378.1

63. Ribonucleoside-diphosphate reductase (GDP), EC 1.17.4.1
   GDP + Reduced thioredoxin => DGDP + H2O + Oxidized thioredoxin  (cytosol)
   Genes: B7G68_RS00565 [WP_013077311_1] or trxA [WP_013077346_1] or B7G68_RS15565 [WP_013080128_1] or (B7G68_RS19915 [WP_013080958_1] and B7G68_RS19945 [WP_041538379_1])

64. Deoxyguanylate kinase (dGMP:ATP), EC 2.7.4.8
   ATP + DGMP <=> ADP + DGDP  (cytosol)
   Genes: gmk [WP_013079414_1]

65. Nucleoside-diphosphate kinase (ATP:dGDP), EC 2.7.4.6
   ATP + DGDP <=> ADP + DGTP  (cytosol)
   Genes: ndk [WP_013079393_1]

66. Nucleoside triphosphate pyrophosphorylase (dgtp), EC 3.6.1.19
   DGTP + H2O => DGMP + H+ + Diphosphate  (cytosol)
   Genes: B7G68_RS06455 [WP_013078421_1] or WP_083778378.1

67. Nucleoside triphosphate tripolyhydrolase, EC 3.1.5.1
   DGTP + H2O => Deoxyguanosine + Inorganic triphosphate  (cytosol)
   Genes: B7G68_RS07290 [WP_013078577_1]

68. Ribonucleoside-diphosphate reductase (UDP), EC 1.17.4.1
   Reduced thioredoxin + UDP => DUDP + H2O + Oxidized thioredoxin  (cytosol)
   Genes: B7G68_RS00565 [WP_013077311_1] or trxA [WP_013077346_1] or B7G68_RS15565 [WP_013080128_1] or (B7G68_RS19915 [WP_013080958_1] and B7G68_RS19945 [WP_041538379_1])

69. Nucleoside-diphosphate kinase (ATP:dUDP), EC 2.7.4.6
   ATP + DUDP <=> ADP + DUTP  (cytosol)
   Genes: ndk [WP_013079393_1]

70. DUTP diphosphatase, EC 3.6.1.23
   DUTP + H2O => DUMP + H+ + Diphosphate  (cytosol)
   Genes: dut [WP_013081213_1]

71. Xanthosine hydrolase, EC 3.2.2.1
   H2O + Xanthosine => D-Ribose + Xanthine  (cytosol)
   Genes: B7G68_RS05585 [WP_013078250_1]

Genes: B7G68_RS02385, rutD, B7G68_RS10655, B7G68_RS03975, B7G68_RS19710, B7G68_RS07780, B7G68_RS21735, B7G68_RS01620, B7G68_RS05385, WP_013079965.1, B7G68_RS19890, tadA, cdd, cmk, gmk, B7G68_RS03250, B7G68_RS04440, B7G68_RS06055, ntrX, B7G68_RS14310, B7G68_RS16360, phoB, tmk, dut, guaD, B7G68_RS00265, B7G68_RS09275, WP_013078939.1, WP_083778512.1, xdhA, xdhB, B7G68_RS05585, ndk, B7G68_RS01325, B7G68_RS18955, WP_041538202.1, B7G68_RS06455, WP_083778378.1, rdgB, mutT, B7G68_RS07290, B7G68_RS01535, WP_013079206.1, B7G68_RS17470, rutC, WP_013078867.1, B7G68_RS09185, rutA, B7G68_RS00565, trxA, B7G68_RS15565, B7G68_RS19915, B7G68_RS19945, upp, rutB